(R)-pantothenate biosynthesis in Desulfobaculum bizertense DSM 18034

Class: Cofactor biosynthesis. Proteins placed by automatic annotation (unreviewed entries).

Sub-pathway: (R)-pantothenate from (R)-pantoate and beta-alanine
Step 1 of 1: pantoate--beta-alanine ligase (AMP-forming) (EC 6.3.2.1). Genes: panC (SAMN02745702_01950, A0A1T4WB03)
  (R)-pantoate + beta-alanine + ATP = (R)-pantothenate + AMP + diphosphate + H(+) [RHEA:10912]
